AGORA2 Mycoplasma hyopneumoniae 168: Glycolysis/gluconeogenesis
Organism: Mycoplasma hyopneumoniae 168
18 reactions and 22 genes.
Reactions are grouped by the subsystem they have in other AGORA2 strains.

1. Enolase, EC 4.2.1.11
   D-Glycerate 2-phosphate <-> Water + Phosphoenolpyruvate  (cytoplasm)
   Genes: 907287.3.292_3.peg
   Rhea 10167; KEGG R00658; MetaNetX MNXR97932

2. Pyruvate Kinase, EC 2.7.1.40
   ADP + proton + Phosphoenolpyruvate -> ATP + Pyruvate  (cytoplasm)
   Genes: 907287.3.191_36.peg
   Rhea 18160; KEGG R00200; MetaNetX MNXR103371

3. L-Lactate Dehydrogenase, EC 1.1.1.27
   L-lactate + Nicotinamide adenine dinucleotide <-> proton + Nicotinamide adenine dinucleotide - reduced + Pyruvate  (cytoplasm)
   Genes: MHP168_RS02555 or WP_014579642.1 or MHP168_RS00895 or MHP168_RS00895 or WP_014579642.1 or MHP168_RS02555
   Rhea 23447; KEGG R00703; MetaNetX MNXR101040

4. pyruvate dehydrogenase (lipoamide), EC 1.2.4.1
   proton + lipoamide + Pyruvate -> S-Acetyldihydrolipoamide + Carbon dioxide  (cytoplasm)

5. pyruvate dehydrogenase (dihydrolipoamide) reversible, EC 2.3.1.12
   S-Acetyldihydrolipoamide + Coenzyme A <-> Acetyl-CoA + dihydrolipoamide  (cytoplasm)
   Genes: MHP168_RS02730
   MetaNetX MNXR55828

6. pyruvate dehydrogenase (dihydrolipoamide dehydrogenase), EC 1.8.1.4
   dihydrolipoamide + Nicotinamide adenine dinucleotide -> proton + lipoamide + Nicotinamide adenine dinucleotide - reduced  (cytoplasm)
   Genes: MHP168_RS03035 or WP_014579920.1 or MHP168_RS02735
   MetaNetX MNXR55548

7. Hexokinase (D-Glucose:ATP), EC 2.7.1.1, 2.7.1.2
   ATP + D-glucose -> ADP + D-Glucose 6-phosphate + proton  (cytoplasm)
   Genes: WP_014579931.1
   Rhea 17828; KEGG R00299; MetaNetX MNXR100612

8. alpha-D-Glucose 6-phosphate ketol-isomerase, EC 5.3.1.9
   D-Glucose 6-phosphate <-> beta-D-glucose 6-phosphate  (cytoplasm)
   Genes: MHP168_RS02865 or WP_014579939.1
   MetaNetX MNXR69084

9. beta-D-Glucose 6-phosphate ketol-isomerase, EC 5.3.1.9
   beta-D-glucose 6-phosphate <-> D-Fructose 6-phosphate  (cytoplasm)
   Genes: MHP168_RS02865 or WP_014579939.1
   MetaNetX MNXR82946

10. Phosphofructokinase, EC 2.7.1.11
   ATP + D-Fructose 6-phosphate -> ADP + D-Fructose 1,6-bisphosphate + proton  (cytoplasm)
   Genes: 907287.3.206_22.peg
   MetaNetX MNXR102507

11. Fructose-Bisphosphate Aldolase, EC 4.1.2.13
   D-Fructose 1,6-bisphosphate <-> Dihydroxyacetone phosphate + Glyceraldehyde 3-phosphate  (cytoplasm)
   Genes: 907287.3.13_5.peg or 907287.3.642_5.peg
   Rhea 14732; KEGG R01068; MetaNetX MNXR99459

12. Triose-Phosphate Isomerase, EC 5.3.1.1
   Dihydroxyacetone phosphate <-> Glyceraldehyde 3-phosphate  (cytoplasm)
   Genes: 907287.3.110_45.peg
   KEGG R01015; MetaNetX MNXR104918

13. Glyceraldehyde-3-Phosphate Dehydrogenase, EC 1.2.1.12, 1.2.1.59
   Glyceraldehyde 3-phosphate + Nicotinamide adenine dinucleotide + hydrogenphosphate <-> 3-Phospho-D-glyceroyl phosphate + proton + Nicotinamide adenine dinucleotide - reduced  (cytoplasm)
   Genes: 907287.3.33_11.peg
   Rhea 10303; KEGG R01061; MetaNetX MNXR100040

14. Phosphoglycerate Kinase, EC 2.7.2.3
   3-Phospho-D-glycerate + ATP <-> 3-Phospho-D-glyceroyl phosphate + ADP  (cytoplasm)
   Genes: 907287.3.555_30.peg
   Rhea 14804; KEGG R01512; MetaNetX MNXR102538

15. Glucose-6-Phosphate Isomerase, EC 5.3.1.9
   D-Glucose 6-phosphate <-> D-Fructose 6-phosphate  (cytoplasm)
   Genes: 907287.3.601_27.peg
   MetaNetX MNXR102535

16. ATPD-glucose 6-phosphotransferase, EC 2.7.1.1
   ATP + beta D-glucose -> ADP + beta-D-glucose 6-phosphate + proton  (cytoplasm)
   Genes: WP_014579931.1
   MetaNetX MNXR5673

17. Phosphofructokinase, EC 2.7.1.11
   ATP + D-Tagatose 6-phosphate -> ADP + proton + D-Tagatose 1,6-biphosphate  (cytoplasm)
   Genes: WP_014579656.1 or MHP168_RS01030
   MetaNetX MNXR4173

18. Phosphoglycerate Mutase, EC 5.4.2.1, 5.4.2.11, 5.4.2.12
   D-Glycerate 2-phosphate <-> 3-Phospho-D-glycerate  (cytoplasm)
   Genes: 907287.3.667_34.peg
   Rhea 15904; KEGG R01518; MetaNetX MNXR102547